A KEGG organism pathway
Organism: Mycoplasma putrefaciens KS1 (Prokaryotes > Bacteria > Mycoplasmatota > Mycoplasma)
Genes are placed on KEGG's reference pathway by orthology. The organism may not use every step.

## Reactions
  1-Hydroxymethylnaphthalene => 1-Naphthaldehyde. 1-Hydroxymethylnaphthalene + NAD+ <=> 1-Naphthaldehyde + NADH + H+ (R06917, EC 1.1.1.1). Catalysed by alcohol dehydrogenase, propanol-preferring: adh (MPUT_0517).
  (2-Naphthyl)methanol => 2-Naphthaldehyde. (2-Naphthyl)methanol + NAD+ <=> 2-Naphthaldehyde + NADH + H+ (R06927, EC 1.1.1.1). Catalysed by alcohol dehydrogenase, propanol-preferring: adh.

The pathway described above: Naphthalene degradation - Mycoplasma putrefaciens KS1
KEGG pathway mpf00626
Class: Metabolism > Xenobiotics biodegradation and metabolism
